# Coenzyme metabolism > iron-sulfur cluster assembly machineries > mitochondrial ISC system > export machinery > ERV1 component

Organism: Chondrus crispus
Source: MapMan bin assignment (Mercator4 X4, Ensembl Plants 39)

Genes assigned to this bin (2):
- CHC_T00008831001 (Growth factor)
- CHC_T00004505001 (hypothetical protein)

Identifier: 7.11.2.3.2
Parent bin: Coenzyme metabolism > iron-sulfur cluster assembly machineries > mitochondrial ISC system > export machinery
